KBase model GCF_000147815.2: Lipopolysaccharide biosynthesis
Organism: Streptomyces violaceusniger Tu 4113
18 reactions and 2 genes.
The model file names no subsystems; reactions are grouped by the subsystem or pathway that their identifiers have in BiGG, VMH, KEGG or MetaCyc, so a group may be only a fragment of its pathway.

- UDP-N-acetylglucosamine + H+ + HMA => UDP-3-O-(beta-hydroxymyristoyl)-N-acetylglucosamine + ACP in the cytosol. (R)-3-Hydroxytetradecanoly-[acyl-carrier-protein]:UDP-N-acetyl-glucosamine 3-O-(3-hydroxytetradecanoyl)transferase (EC 2.3.1.129), no gene assigned.
- H2O + UDP-3-O-(beta-hydroxymyristoyl)-N-acetylglucosamine => Acetate + UDP-3-O-(beta-hydroxymyristoyl)-D-glucosamine in the cytosol. UDP-3-O-[(3R)-3-hydroxymyristoyl]-N-acetylglucosamine amidohydrolase (EC 3.5.1.108), no gene assigned.
- UDP-3-O-(beta-hydroxymyristoyl)-D-glucosamine + HMA => UDP-2,3-bis(3-hydroxytetradecanoyl)glucosamine + ACP in the cytosol. (3R)-3-hydroxymyristoyl-[acyl-carrier protein]:UDP-3-O-[(3R)-3-hydroxymyristoyl]-alpha-D-glucosamine N-acetyltransferase (EC 2.3.1.191), no gene assigned.
- UDP-2,3-bis(3-hydroxytetradecanoyl)glucosamine + Lipid X => UDP + Lipid A disaccharide in the cytosol. UDP-2,3-bis(3-hydroxytetradecanoyl)glucosamine:2,3-bis-(3-hydroxytetradecanoyl)-alpha-D-glucosaminyl-1-phosphate 2,3-bis(3-hydroxytetradecanoyl)-glucosaminyltransferase (EC 2.4.1.182), no gene assigned.
- ATP + Lipid A disaccharide => ADP + H+ + Lipid IV(A) in the cytosol. ATP:2,3,2',3'-tetrakis(3-hydroxytetradecanoyl)-D-glucosaminyl-beta-D-1,6-glucosaminyl-alpha-phosphate 4-O'-phosphotransferase (EC 2.7.1.130), no gene assigned.
- CMP-KDO + Lipid IV(A) => CMP + H+ + KDO-lipid IV(A) in the cytosol. CMP-3-deoxy-D-manno-oct-2-ulosonate:lipid IVA 3-deoxy-D-manno-oct-2-ulosonate transferase (EC 2.4.99.12), no gene assigned.
- CMP-KDO + KDO-lipid IV(A) => CMP + H+ + kdo2-lipid iva in the cytosol. CMP-3-deoxy-D-manno-oct-2-ulosonate:(KDO)-lipid IVA 3-deoxy-D-manno-oct-2-ulosonate transferase (EC 2.4.99.13), no gene assigned.
- kdo2-lipid iva + Dodecanoyl-ACP => Lauroyl-KDO2-lipid IV(A) + ACP in the cytosol. Endotoxin Synthesis (lauroyl transferase) (EC 2.3.1.-, 2.3.1.241), no gene assigned.
- Lauroyl-KDO2-lipid IV(A) + Myristoyl-ACP => kdo2-lipid a + ACP in the cytosol. Endotoxin Synthesis (myristoyl transferase) (EC 2.3.1.-), no gene assigned.
- H2O + UDP-2,3-bis(3-hydroxytetradecanoyl)glucosamine => 2 H+ + UMP + Lipid X in the cytosol. UDP-2,3-bis[(3R)-3-hydroxymyristoyl]-alpha-D-glucosamine 2,3-bis[(3R)-3-hydroxymyristoyl]-beta-D-glucosaminyl 1-phosphate phosphohydrolase (EC 3.6.1.54), no gene assigned.
- Sedoheptulose7-phosphate => D-Glycero-D-manno-heptose7-phosphate in the cytosol. D-glycero-beta-D-manno-heptose-7-phosphate aldose-ketose-isomerase (EC 5.3.1.28), no gene assigned.
- ATP + D-Glycero-D-manno-heptose7-phosphate => ADP + H+ + D-Glycero-D-manno-heptose1-7-bisphosphate in the cytosol. ATP:D-glycero-beta-D-manno-heptose 7-phosphate 1-phosphotransferase (EC 2.7.1.167), no gene assigned.
- H2O + D-Glycero-D-manno-heptose1-7-bisphosphate => Phosphate + D-Glycero-D-manno-heptose1-phosphate in the cytosol. D-glycero-beta-D-manno-heptose 1,7-bisphosphate 7-phosphohydrolase (EC 3.1.3.82), encoded by STRVI_RS15590 and STRVI_RS15595.
- ATP + D-Glycero-D-manno-heptose1-phosphate => PPi + ADP-D-glycero-D-manno-heptose in the cytosol. ATP:D-glycero-beta-D-manno-heptose 1-phosphate adenylyltransferase (EC 2.7.7.70), no gene assigned.
- ADP-D-glycero-D-manno-heptose => ADP-L-glycero-D-manno-heptose in the cytosol. ADP-D-glycero-D-manno-heptose 6-epimerase (EC 5.1.3.20), no gene assigned.
- H2O + Phosphoenolpyruvate + D-Arabinose5-phosphate => Phosphate + 3-Deoxy-D-manno-octulosonate8-phosphate in the cytosol. phosphoenolpyruvate:D-arabinose-5-phosphate C-(1-carboxyvinyl)transferase (phosphate-hydrolysing, 2-carboxy-2-oxoethyl-forming) (EC 2.5.1.55, 4.1.2.16), no gene assigned.
- H2O + 3-Deoxy-D-manno-octulosonate8-phosphate => Phosphate + KDO in the cytosol. 3-Deoxy-D-manno-octulosonate-8-phosphate 8-phosphohydrolase (EC 3.1.3.45), no gene assigned.
- CTP + KDO => PPi + H+ + CMP-KDO in the cytosol. CTP:3-deoxy-D-manno-octulosonate cytidylyltransferase (EC 2.7.7.38), no gene assigned.